Pathway: Phenylalanine metabolism - Rhodanobacter thiooxydans
KEGG pathway rth00360
Organism: Rhodanobacter thiooxydans (Prokaryotes > Bacteria > other Gammaproteobacteria > Rhodanobacter)
The steps and any description are KEGG's general ones. This genome's genes are matched to them by orthology.
Class: Metabolism > Amino acid metabolism

Reactions:
- trans-Cinnamate => cis-3-(3-Carboxyethenyl)-3,5-cyclohexadiene-1,2-diol. trans-Cinnamate + Oxygen + NADH + H+ <=> cis-3-(3-Carboxyethenyl)-3,5-cyclohexadiene-1,2-diol + NAD+ (R06783, EC 1.14.12.19). Catalysed by 3-phenylpropionate/trans-cinnamate dioxygenase ferredoxin reductase component: LRK53_01465; 3-phenylpropionate/trans-cinnamate dioxygenase ferredoxin component: LRK53_06915.
- 2-(1,2-Epoxy-1,2-dihydrophenyl)acetyl-CoA <=> 2-Oxepin-2(3H)-ylideneacetyl-CoA (R09837, EC 5.3.3.18). Catalysed by 2-(1,2-epoxy-1,2-dihydrophenyl)acetyl-CoA isomerase: LRK53_10645.
- 3-Oxo-5,6-dehydrosuberyl-CoA => 5-Carboxy-2-pentenoyl-CoA. 3-Oxo-5,6-dehydrosuberyl-CoA + CoA <=> 5-Carboxy-2-pentenoyl-CoA + Acetyl-CoA (R09839, EC 2.3.1.223). Catalysed by 2-(1,2-epoxy-1,2-dihydrophenyl)acetyl-CoA isomerase: LRK53_10645.
- Phenylpropanoate => cis-3-(Carboxy-ethyl)-3,5-cyclo-hexadiene-1,2-diol. Phenylpropanoate + Oxygen + NADH + H+ <=> cis-3-(Carboxy-ethyl)-3,5-cyclo-hexadiene-1,2-diol + NAD+ (R06782, EC 1.14.12.19). Catalysed by 3-phenylpropionate/trans-cinnamate dioxygenase ferredoxin reductase component: LRK53_01465; 3-phenylpropionate/trans-cinnamate dioxygenase ferredoxin component: LRK53_06915.
- Phenylpyruvate <=> L-Phenylalanine. L-Phenylalanine + 2-Oxoglutarate <=> Phenylpyruvate + L-Glutamate (R00694, EC 2.6.1.1, 2.6.1.57, 2.6.1.9). Catalysed by aspartate aminotransferase: LRK53_09430; histidinol-phosphate aminotransferase: hisC (LRK53_08465); aromatic-amino-acid transaminase: LRK53_03475.
- D-Phenylalanine => Phenylpyruvate. D-Phenylalanine + H2O + Quinone <=> Phenylpyruvate + Ammonia + Hydroquinone (R01374, EC 1.4.5.1). Catalysed by D-amino-acid dehydrogenase: LRK53_09560.
- Phenylpyruvate => 2-Hydroxyphenylacetate. Phenylpyruvate + Oxygen <=> 2-Hydroxyphenylacetate + CO2 (R01372, EC 1.13.11.27). Catalysed by 4-hydroxyphenylpyruvate dioxygenase: hppD (LRK53_17215).
- L-Phenylalanine => L-Tyrosine. Tetrahydrobiopterin + L-Phenylalanine + Oxygen <=> Dihydrobiopterin + L-Tyrosine + H2O (R01795, EC 1.14.16.1). Catalysed by phenylalanine-4-hydroxylase: phhA (LRK53_00200).
